# Protein modification > glycosylation > N-linked glycosylation > dolichol-phosphate biosynthesis > dehydro-dolichyl diphosphate synthase (DPS)

Organism: Brassica rapa
Source: MapMan bin assignment (PLAZA 5.0)

Genes assigned to this bin (6):
BraA02t05829Z, BraA02t05830Z, BraA02t05831Z, BraA02t07600Z, BraA04t18311Z, BraA10t43684Z

Identifier: 18.1.1.1.2
Parent bin: Protein modification > glycosylation > N-linked glycosylation > dolichol-phosphate biosynthesis
